Organism: Sphingobium algorifonticola. Proteins placed by automatic annotation (unreviewed entries).

Sub-pathway: glycine from L-serine
Step 1 of 1: glycine hydroxymethyltransferase (EC 2.1.2.1). Genes: glyA (ENE74_10385, A0A437J6U0)
  (6R)-5,10-methylene-5,6,7,8-tetrahydrofolate + glycine + H2O = (6S)-5,6,7,8-tetrahydrofolate + L-serine [RHEA:15481]

Pathway: glycine biosynthesis (amino-acid biosynthesis) in Sphingobium algorifonticola.
